Organism: Coptotermes formosanus. Proteins placed by automatic annotation (unreviewed entries).

Other members. Genes: Cfor_04536 (A0A6L2QAM6)

Pathway: fatty acid metabolism (lipid metabolism) in Coptotermes formosanus.
